# Photosynthesis > photophosphorylation > chlororespiration > NADH dehydrogenase-like (NDH) complex > assembly and maintenance > Cpn60 chaperonin heterodimer > subunit alpha

Organism: Arabidopsis thaliana
Source: MapMan bin assignment (PLAZA 5.0)

Genes assigned to this bin (2):
- Cpn60alpha2 (TCP-1/cpn60 chaperonin family protein)
- CPN60A (chaperonin-60alpha)

Identifier: 1.1.8.1.6.2.1
Parent bin: Photosynthesis > photophosphorylation > chlororespiration > NADH dehydrogenase-like (NDH) complex > assembly and maintenance > Cpn60 chaperonin heterodimer
